EMBL GEMs Actinopolymorpha alba DSM 45243: Exchange and demand reactions
Organism: Actinopolymorpha alba DSM 45243
164 reactions.

Boundary reactions, extracellular space, both ways: (S)-Propane-1,2-diol; D-Glucose; H2O; 2',3'-Cyclic AMP; 2',3'-Cyclic CMP; 2',3'-Cyclic GMP; 2',3'-Cyclic UMP; 2-Dehydro-D-gluconate; H+; 2 Hydroxymethyl phenol; 3'-AMP; 3'-cmp; 3'-GMP; 3'-UMP; 4-Hydroxybenzaldehyde; Chloride; 5-Methylthio-D-ribose; L-Arabinose; Alpha-L-Arabinan (3 subunits); L Arabinitol; Acetoacetate; Acetaldehyde; Choline; N-Acetylneuraminate; Phosphate; Acetyl-cystine-bimane; Inosine; Ammonium; L-Malate; L-Asparagine; L-Cysteine; D-Alanine; L-Glutamine; L-Arginine; Allantoin; AMP; Cys-Gly; Maltose; Amylose (n=300 repeat units, alpha-1,4-glc); N-Acetyl-D-glucosamine(anhydrous)N-Acetylmuramic acid; D Arabinose; Fe3+; Arbutin; L-Lysine; Ornithine; Potassium; L-Proline; Cellobiose; Bimane; R R 2 3 Butanediol; Benzyl alcohol; Benzoate; Calcium; Choline sulfate; Magnesium; Mn2+; Co2+; Zinc; Succinate; CMP; CO2; Cu2+; Cu+; O2; L-Glutamate; Diacetyl; Deoxyadenosine; DAMP; Decanoate (n-C10:0); DCMP; Deoxycytidine; DGMP; Deoxyguanosine; Deoxyribose; DTMP; D-Galacturonate; Ethanolamine; Fe2+; Enterochelin; Fumarate; Sn-Glycero-3-phosphoethanolamine; Glycerophosphoglycerol; D-Galactose; Beta D-Galactose; D-Galactonate; D Galactarate; D-Galactarate; Reduced glutathione; D-Glucarate; Beta-1,3/1,4-glucan (Barley, n=6, Glc beta1->3,4 Glc); Beta-1,3/1,4-glucan (Barley, n=4, Glc beta1->3,4 Glc); Glycerol 3-phosphate; D-Glyceraldehyde; Glycine betaine; Glycogen (n=1500 repeat units) (glc alpha 1,4/6 glc); Glycerol; GMP; Guanosine; Guanine; Hydrogen sulfide; 3-hydroxycinnamic acid; Protoheme; Hexanesulfonate; L-Histidine; 4-Hydroxyphenylacetate; 3-(3-hydroxy-phenyl)propionate; Hydroquinone; Hypoxanthine; Taurine; IMP; Myo-Inositol; Alpha L Arabinan; Lactose; L-Lactate; Laminaribiose; Laminarin (n=30 repeat units, beta -1,3 glc); D-Malate; Maltoheptaose; Mannobiose (beta-1,4); Mannotriose (beta-1,4); Mannotetraose; Melibiose; L-Methionine; Molybdate; Undecaprenyl-diphospho-N-acetylmuramoyl-(N-acetylglucosamine)-L-ala-D-glu-meso-2,6-diaminopimeloyl-D-ala-D-ala; Methanesulfonate; Nitrite; UMP; Nitric oxide; Octanoate (n-C8:0); Phenylacetic acid; Phthiocerol dimycocerosate A (Mtb); (R)-Pantothenate; L-Prolinylglycine; Putrescine; Pyruvate; Sulfate; Raffinose; Spermidine; Urea; D-Ribose; L-Rhamnose; Salmochelin-S4; Salicin; D-Sorbitol; Shikimate; Sucrose; L-tartrate; Tetrathionate; Thiamin.
Boundary reactions, extracellular space, both ways: Thymidine; Trehalose; Uracil; Xanthosine 5'-phosphate; Xanthosine; Xylan (12 backbone units, 3 glcur side chain); Xylan (4 backbone units, 1 glcur side chain); Xylan (8 backbone units, 2 glcur side chain); Xylotriose; D-Xylose; Xylobiose; L-Xylulose.
Boundary reactions, cytosol, leaves the system: Bis-molybdopterin guanine dinucleotide; Siroheme.